PpGpp biosynthesis in Centipeda flueggei ATCC 43531

Class: Purine metabolism. Proteins placed by automatic annotation (unreviewed entries).

Sub-pathway: ppGpp from GTP
Step 1 of 2: GTP diphosphokinase (EC 2.7.6.5). Genes: relA (HMPREF0908_0003, C4V0F9)
  GTP + ATP = guanosine 3'-diphosphate 5'-triphosphate + AMP [RHEA:22088]
